Organism: Novosphingobium nitrogenifigens DSM 19370. Proteins placed by automatic annotation (unreviewed entries).

Sub-pathway: L-homocysteine from O-succinyl-L-homoserine
Step 1 of 1. Genes: metZ (Y88_2658, F1Z710)
  O-succinyl-L-homoserine + hydrogen sulfide = L-homocysteine + succinate [RHEA:27826]

Sub-pathway: L-homoserine from L-aspartate
Step 1 of 3: aspartate kinase (EC 2.7.2.4). Genes: Y88_1936 (F1Z4V9)
  L-aspartate + ATP = 4-phospho-L-aspartate + ADP [RHEA:23776]
Step 2 of 3: aspartate-semialdehyde dehydrogenase (EC 1.2.1.11). Genes: asd (Y88_3064, F1ZCI0)
  L-aspartate 4-semialdehyde + phosphate + NADP(+) = 4-phospho-L-aspartate + NADPH + H(+) [RHEA:24284]

Sub-pathway: O-acetyl-L-homoserine from L-homoserine
Step 1 of 1: homoserine O-acetyltransferase (EC 2.3.1.31). Genes: metAA (Y88_2330, F1Z6A9)
  L-homoserine + acetyl-CoA = O-acetyl-L-homoserine + CoA [RHEA:13701]

Not placed at a step:
Other members. Genes: Y88_2153 (F1Z5A1)

Pathway: L-methionine biosynthesis via de novo pathway (amino-acid biosynthesis) in Novosphingobium nitrogenifigens DSM 19370.
